Organism: Oryza brachyantha
Source: MapMan bin assignment (PLAZA 5.0)

Genes assigned to this bin (1):
- OB11G25650

MapMan bin: Protein homeostasis > ubiquitin-proteasome system > N-degron pathways > Pro/N-degron pathway > GID ubiquitination complex > component GID5
Identifier: 19.2.1.3.1.5
Parent bin: Protein homeostasis > ubiquitin-proteasome system > N-degron pathways > Pro/N-degron pathway > GID ubiquitination complex
